UMP biosynthesis via de novo pathway in Thecamonas trahens ATCC 50062

Class: Pyrimidine metabolism. Proteins placed by automatic annotation (unreviewed entries).

Other members. Genes: AMSG_11403 (A0A0L0DUC4)
